A KEGG organism pathway
Organism: Rufibacter sp. DG15C (Prokaryotes > Bacteria > Bacteroidota > Rufibacter)
The steps and any description are KEGG's general ones. This genome's genes are matched to them by orthology.

Reaction sequence 1 (genes listed for only part of it)
Step 1: GTP => Formamidopyrimidine nucleoside triphosphate. GTP + H2O <=> Formamidopyrimidine nucleoside triphosphate (R00428, EC 3.5.4.16). Catalysed by GTP cyclohydrolase IA: TH61_10220.
Step 2: Formamidopyrimidine nucleoside triphosphate => 2,5-Diaminopyrimidine nucleoside triphosphate. Formamidopyrimidine nucleoside triphosphate + H2O <=> 2,5-Diaminopyrimidine nucleoside triphosphate + Formate (R05046, EC 3.5.4.16). Catalysed by GTP cyclohydrolase IA: TH61_10220.
Step 3: 2,5-Diaminopyrimidine nucleoside triphosphate <=> 2,5-Diamino-6-(5'-triphosphoryl-3',4'-trihydroxy-2'-oxopentyl)-amino-4-oxopyrimidine (R05048, EC 3.5.4.16). Catalysed by GTP cyclohydrolase IA: TH61_10220.
Step 4: 2,5-Diamino-6-(5'-triphosphoryl-3',4'-trihydroxy-2'-oxopentyl)-amino-4-oxopyrimidine => 7,8-Dihydroneopterin 3'-triphosphate. 7,8-Dihydroneopterin 3'-triphosphate + H2O <=> 2,5-Diamino-6-(5'-triphosphoryl-3',4'-trihydroxy-2'-oxopentyl)-amino-4-oxopyrimidine (R04639, EC 3.5.4.16). Catalysed by GTP cyclohydrolase IA: TH61_10220.
Step 5: 7,8-Dihydroneopterin 3'-triphosphate => Dihydroneopterin phosphate. Reaction R04638. No gene is listed for this step.
Step 6: Dihydroneopterin phosphate => 7,8-Dihydroneopterin. Reaction R04621. No gene is listed for this step.
- Alternative to steps 5-6: 7,8-Dihydroneopterin 3'-triphosphate => 7,8-Dihydroneopterin. 7,8-Dihydroneopterin 3'-triphosphate + 3 H2O <=> 7,8-Dihydroneopterin + 3 Orthophosphate (R04620, EC 3.1.3.1). Catalysed by alkaline phosphatase D: TH61_06910.
Step 7: 7,8-Dihydroneopterin => 6-(Hydroxymethyl)-7,8-dihydropterin. 7,8-Dihydroneopterin <=> Glycolaldehyde + 6-(Hydroxymethyl)-7,8-dihydropterin (R03504, EC 4.1.2.25). Catalysed by 7,8-dihydroneopterin aldolase/epimerase/oxygenase: TH61_10365.
Step 8: 6-(Hydroxymethyl)-7,8-dihydropterin => 6-Hydroxymethyl-7,8-dihydropterin diphosphate. ATP + 6-(Hydroxymethyl)-7,8-dihydropterin <=> AMP + 6-Hydroxymethyl-7,8-dihydropterin diphosphate (R03503, EC 2.7.6.3). Catalysed by 2-amino-4-hydroxy-6-hydroxymethyldihydropteridine diphosphokinase: TH61_17700.
Step 9: From the product of step 7: 6-(Hydroxymethyl)-7,8-dihydropterin => Dihydropteroate. 6-(Hydroxymethyl)-7,8-dihydropterin + 4-Aminobenzoate <=> Dihydropteroate + H2O (R03066, EC 2.5.1.15). Catalysed by dihydropteroate synthase: TH61_08365.
Step 10: From the product of step 8: 6-Hydroxymethyl-7,8-dihydropterin diphosphate => Dihydropteroate. 6-Hydroxymethyl-7,8-dihydropterin diphosphate + 4-Aminobenzoate <=> Diphosphate + Dihydropteroate (R03067, EC 2.5.1.15). Catalysed by dihydropteroate synthase: TH61_08365.
Step 11: Dihydropteroate => Dihydrofolate. ATP + Dihydropteroate + L-Glutamate <=> ADP + Orthophosphate + Dihydrofolate (R02237, EC 6.3.2.12, 6.3.2.17). Catalysed by dihydrofolate synthase / folylpolyglutamate synthase: TH61_14755.
Step 12: Dihydrofolate <=> Tetrahydrofolate. Tetrahydrofolate + NAD+ <=> Dihydrofolate + NADH + H+ (R00936, EC 1.5.1.3). Catalysed by dihydrofolate reductase: TH61_00705. Alternatively: Tetrahydrofolate + NADP+ <=> Dihydrofolate + NADPH + H+ (R00939, EC 1.5.1.3). Catalysed by dihydrofolate reductase: TH61_00705.

Reaction sequence 2 (genes listed for only part of it)
Step 1: GTP => Formamidopyrimidine nucleoside triphosphate. Reaction R00428 (TH61_10220), as in step 1 of reaction sequence 1.
Step 2: Formamidopyrimidine nucleoside triphosphate => 2,5-Diaminopyrimidine nucleoside triphosphate. Reaction R05046 (TH61_10220), as in step 2 of reaction sequence 1.
Step 3: 2,5-Diaminopyrimidine nucleoside triphosphate => 2,5-Diamino-6-(5'-triphosphoryl-3',4'-trihydroxy-2'-oxopentyl)-amino-4-oxopyrimidine. Reaction R05048 (TH61_10220), as in step 3 of reaction sequence 1.
Step 4: 2,5-Diamino-6-(5'-triphosphoryl-3',4'-trihydroxy-2'-oxopentyl)-amino-4-oxopyrimidine => 7,8-Dihydroneopterin 3'-triphosphate. Reaction R04639 (TH61_10220), as in step 4 of reaction sequence 1.
Step 5: 7,8-Dihydroneopterin 3'-triphosphate => 6-Carboxy-5,6,7,8-tetrahydropterin. 7,8-Dihydroneopterin 3'-triphosphate + H2O <=> 6-Carboxy-5,6,7,8-tetrahydropterin + Acetaldehyde + Triphosphate (R09959, EC 4.1.2.50). Catalysed by 6-pyruvoyltetrahydropterin/6-carboxytetrahydropterin synthase: TH61_01150, TH61_01585, TH61_10225.
Step 6: 6-Carboxy-5,6,7,8-tetrahydropterin => 7-Carboxy-7-carbaguanine. 6-Carboxy-5,6,7,8-tetrahydropterin <=> 7-Carboxy-7-carbaguanine + Ammonia (R10002, EC 4.3.99.3). Catalysed by 7-carboxy-7-deazaguanine synthase: TH61_15595.
Step 7: 7-Carboxy-7-carbaguanine => 7-Cyano-7-carbaguanine. Reaction R09978. No gene is listed for this step.
Step 8: 7-Cyano-7-carbaguanine => 7-Aminomethyl-7-carbaguanine. Reaction R07605. No gene is listed for this step.

Reaction sequence 3 (genes listed for only part of it)
Step 1: GTP => (8S)-3',8-Cyclo-7,8-dihydroguanosine 5'-triphosphate. GTP + S-Adenosyl-L-methionine + Reduced acceptor <=> (8S)-3',8-Cyclo-7,8-dihydroguanosine 5'-triphosphate + 5'-Deoxyadenosine + L-Methionine + Acceptor (R09394, EC 4.1.99.22). Catalysed by GTP 3',8-cyclase: TH61_13060.
Step 2: (8S)-3',8-Cyclo-7,8-dihydroguanosine 5'-triphosphate => Precursor Z. (8S)-3',8-Cyclo-7,8-dihydroguanosine 5'-triphosphate + H2O <=> Precursor Z + Diphosphate (R11372, EC 4.6.1.17). Catalysed by cyclic pyranopterin monophosphate synthase: TH61_13055.
Step 3: Precursor Z => Molybdopterin. Precursor Z + 2 Thiocarboxy-[sulfur-carrier protein] <=> Molybdopterin + 2 Sulfur-carrier protein (R09395, EC 2.8.1.12). Catalysed by molybdopterin synthase catalytic subunit: TH61_13065.
Step 4: Molybdopterin => Adenylated molybdopterin. Reaction R09726. No gene is listed for this step.
Step 5: Adenylated molybdopterin => Molybdoenzyme molybdenum cofactor. Adenylated molybdopterin + Molybdate <=> Molybdoenzyme molybdenum cofactor + AMP + H2O (R09735, EC 2.10.1.1). Catalysed by molybdopterin molybdotransferase: TH61_13035.

Further reactions
- GTP => 2,5-Diamino-6-(5-phospho-D-ribosylamino)pyrimidin-4(3H)-one. GTP + 4 H2O <=> Formate + 2,5-Diamino-6-(5-phospho-D-ribosylamino)pyrimidin-4(3H)-one + 2 Orthophosphate (R00425, EC 3.5.4.25). Catalysed by 3,4-dihydroxy 2-butanone 4-phosphate synthase / GTP cyclohydrolase II: TH61_10590.
- 7,8-Dihydroneopterin 3'-triphosphate => 6-Pyruvoyltetrahydropterin. 7,8-Dihydroneopterin 3'-triphosphate <=> 6-Pyruvoyltetrahydropterin + Triphosphate (R04286, EC 4.2.3.12). Catalysed by 6-pyruvoyltetrahydropterin/6-carboxytetrahydropterin synthase: TH61_01150, TH61_01585, TH61_10225.
- 7,8-Dihydroneopterin => 7,8-Dihydroxanthopterin. 7,8-Dihydroneopterin + Oxygen <=> 7,8-Dihydroxanthopterin + Formate + Glycolaldehyde (R11037, EC 1.13.11.81). Catalysed by 7,8-dihydroneopterin aldolase/epimerase/oxygenase: TH61_10365.
- 7,8-Dihydroneopterin <=> 7,8-Dihydromonapterin (R11073, EC 5.1.99.8). Catalysed by 7,8-dihydroneopterin aldolase/epimerase/oxygenase: TH61_10365.
- Dihydrofolate <=> Folate. Dihydrofolate + NAD+ <=> Folate + NADH + H+ (R02235, EC 1.5.1.3). Catalysed by dihydrofolate reductase: TH61_00705.
- Folate => Tetrahydrofolate. Tetrahydrofolate + 2 NAD+ <=> Folate + 2 NADH + 2 H+ (R00937, EC 1.5.1.3). Catalysed by dihydrofolate reductase: TH61_00705.
- Tetrahydrofolate <=> THF-L-glutamate. ATP + Tetrahydrofolate + L-Glutamate <=> ADP + Orthophosphate + THF-L-glutamate (R00942, EC 6.3.2.17). Catalysed by dihydrofolate synthase / folylpolyglutamate synthase: TH61_14755.
- Folate => Tetrahydrofolate. Tetrahydrofolate + 2 NADP+ <=> Folate + 2 NADPH + 2 H+ (R00940, EC 1.5.1.3). Catalysed by dihydrofolate reductase: TH61_00705.
- Dihydrofolate <=> Folate. Dihydrofolate + NADP+ <=> Folate + NADPH + H+ (R02236, EC 1.5.1.3). Catalysed by dihydrofolate reductase: TH61_00705.
- Tetrahydrobiopterin => 4a-Hydroxytetrahydrobiopterin. L-Phenylalanine + Tetrahydrobiopterin + Oxygen <=> L-Tyrosine + 4a-Hydroxytetrahydrobiopterin (R07211, EC 1.14.16.1). Catalysed by phenylalanine-4-hydroxylase: TH61_15920, TH61_15925.
- 4a-Hydroxytetrahydrobiopterin => Dihydrobiopterin. 4a-Hydroxytetrahydrobiopterin <=> Dihydrobiopterin + H2O (R04734, EC 4.2.1.96). Catalysed by 4a-hydroxytetrahydrobiopterin dehydratase: TH61_05925.
- 7,8-Dihydrobiopterin => Tetrahydrobiopterin. Tetrahydrobiopterin + NADP+ <=> 7,8-Dihydrobiopterin + NADPH + H+ (R11765, EC 1.5.1.3). Catalysed by dihydrofolate reductase: TH61_00705.
- Molybdoenzyme molybdenum cofactor => Guanylyl molybdenum cofactor. Molybdoenzyme molybdenum cofactor + GTP <=> Guanylyl molybdenum cofactor + Diphosphate (R11581, EC 2.7.7.77). Catalysed by molybdenum cofactor guanylyltransferase: TH61_13050.
- Molybdoenzyme molybdenum cofactor => Cytidylyl molybdenum cofactor. Molybdoenzyme molybdenum cofactor + CTP <=> Cytidylyl molybdenum cofactor + Diphosphate (R11582, EC 2.7.7.76). Catalysed by molybdenum cofactor cytidylyltransferase: TH61_13075.
- Chorismate => 4-Amino-4-deoxychorismate. Chorismate + L-Glutamine <=> 4-Amino-4-deoxychorismate + L-Glutamate (R01716, EC 2.6.1.85). Catalysed by para-aminobenzoate synthetase component I: TH61_15335.
- THF-polyglutamate <=> THF-polyglutamate. ATP + THF-polyglutamate(n) + L-Glutamate <=> ADP + Orthophosphate + THF-polyglutamate(n+1) (R04241, EC 6.3.2.17). Catalysed by dihydrofolate synthase / folylpolyglutamate synthase: TH61_14755.

Other genes on the map
- [EC:3.1.3.1]

Name of this pathway: Folate biosynthesis - Rufibacter sp. DG15C
KEGG pathway rud00790
Class: Metabolism > Metabolism of cofactors and vitamins

Modules complete in this genome
- Tetrahydrofolate biosynthesis, GTP => THF (M00126)
